Phosphatidylethanolamine biosynthesis in Edaphobacter aggregans

Class: Phospholipid metabolism. Proteins placed by automatic annotation (unreviewed entries).

Sub-pathway: phosphatidylethanolamine from CDP-diacylglycerol
Step 2 of 2: phosphatidylserine decarboxylase (EC 4.1.1.65). Genes: psd (EDE15_1306, A0A428MFR2)
  a 1,2-diacyl-sn-glycero-3-phospho-L-serine + H(+) = a 1,2-diacyl-sn-glycero-3-phosphoethanolamine + CO2 [RHEA:20828]
